# TMEM219
Organism: Equus caballus

Ligands in cell-cell communication lists:
1. IGFBP3: listed by ConnectomeDB2025; inferred from the human pair; PMID 20353938